Phenylalanine metabolism in Dialister hominis
Subsystem of 2582419.3 (emmamglass/ProbioticsAndWomensHealth), a genome-scale metabolic model of Dialister hominis. It holds 10 reactions and 15 genes.
The model file names no subsystems; reactions are grouped by the subsystem or pathway that their identifiers have in BiGG, VMH, KEGG or MetaCyc, so a group may be only a fragment of its pathway.
The model names genes by KEGG entries, such as nen:NCHU2750_35540. These are probably homologs, not this organism's own genes.

- Hippurate + H2O <-> Benzoate + Glycine in the cytosol. N-Benzoylglycine amidohydrolase (EC 3.5.1.32), encoded by nen:NCHU2750_35540 or pvr:PverR02_11345.
- Caffeoyl-CoA + S-Adenosyl-L-methionine <-> Feruloyl-CoA + S-Adenosyl-homocysteine + H+ in the cytosol. Caffeoyl-CoA O-methyltransferase (EC 2.1.1.104), encoded by bce:BC4378.
- 2-Phenylacetamide + H2O + H+ <-> NH3 + PACT in the cytosol. 2-phenylacetamide amidohydrolase (EC 3.5.1.4), encoded by lagg:B0E33_10030 or paee:R70331_07235.
- ATP + CoA + PACT -> Phenylacetyl-CoA + PPi + AMP + 2 H+ in the cytosol. Phenylacetate-Coa Ligase (EC 6.2.1.30), encoded by dalk:DSCA_28400 or dba:Dbac_1405.
- H2O + Phenylacetyl-CoA -> 2-phenylacetate + CoA + H+ in the cytosol. R09840 (EC 3.1.2.-), encoded by bprs:CK3_13480.
- Acetyl-CoA + Succinyl-CoA <-> 3-Oxoadipyl-CoA + CoA in the cytosol. Succinyl-CoA:acetyl-CoA C-acyltransferase (EC 2.3.1.-, 2.3.1.16, 2.3.1.174), no gene assigned.
- (3S)-3-Hydroxyadipyl-CoA + NAD <-> NADH + H+ + 3-Oxoadipyl-CoA in the cytosol. (S)-3-hydroxyacyl-CoA:NAD+ oxidoreductase (EC 1.1.1.157, 1.1.1.35), no gene assigned.
- L-Glutamate + Phenylpyruvate <-> 2-Oxoglutarate + L-Phenylalanine in the cytosol. Phenylalanine Transaminase (EC 2.6.1.1, 2.6.1.5, 2.6.1.57), encoded by dpn:BCB69_00590 or thp:BG95_03280 or ncv:NCAV_0382 or dho:Dia5BBH33_12850 or dho:Dia5BBH33_18580 or mdv:C5Q96_00430.
- D-Phenylalanine + 2-Oxoglutarate <-> Phenylpyruvate + D-Glutamate in the cytosol. D-Phenylalanine:2-oxoglutarate aminotransferase (EC 2.6.1.21), encoded by dho:Dia5BBH33_06070.
- O2 + Phenylpyruvate -> 2-Hydroxyphenylacetate + CO2 in the cytosol. Phenylpyruvate:Oxygen Oxidoreductase (Hydroxylating,Decarboxylating) (EC 1.13.11.27), no gene assigned.